One subsystem of AGORA2 Bradyrhizobium japonicum E109, a genome-scale metabolic model of Bradyrhizobium japonicum E109, version 2.01: 7 reactions and 11 genes.

reaction | equation | compartment | EC | gene rule | PMID
2-dehydro-3-deoxygalactonokinase | 2-Dehydro-3-deoxy-D-galactonate + ATP -> 2-Dehydro-3-deoxy-D-galactonate 6-phosphate + ADP + H+ | cytosol | 2.7.1.58 | Bradyrhizobium_japonicum_E109__.RAST.CDS.2182 | -
2-dehydro-3-deoxy-6-phosphogalactonate aldolase | 2-Dehydro-3-deoxy-D-galactonate 6-phosphate <-> Glyceraldehyde 3-phosphate + Pyruvate | cytosol | 4.1.2.21 | Bradyrhizobium_japonicum_E109__.RAST.CDS.2183 | -
b-galactosidase | H2O + Lactose -> D-Galactose + D-glucose | cytosol | 3.2.1.23 | Bradyrhizobium_japonicum_E109__.RAST.CDS.1530 | -
Galactokinase | ATP + D-Galactose -> ADP + D-galactopyranose 1-phosphate + H+ | cytosol | 2.7.1.6 | - | -
UDPglucose-Hexose-1-Phosphate Uridylyltransferase | D-galactopyranose 1-phosphate + UDPglucose <-> D-Glucose 1-phosphate + UDP-D-galactose(2-) | cytosol | 2.7.7.12 | - | -
UTP-Glucose-1-Phosphate Uridylyltransferase | D-Glucose 1-phosphate + H+ + UTP <-> Diphosphate + UDPglucose | cytosol | 2.7.7.9 | Bradyrhizobium_japonicum_E109__.RAST.CDS.8673 | -
UDPglucose 4-Epimerase | UDPglucose <-> UDP-D-galactose(2-) | cytosol | 5.1.3.2 | Bradyrhizobium_japonicum_E109__.RAST.CDS.1782 or Bradyrhizobium_japonicum_E109__.RAST.CDS.7246 or Bradyrhizobium_japonicum_E109__.RAST.CDS.3953 or Bradyrhizobium_japonicum_E109__.RAST.CDS.581 or Bradyrhizobium_japonicum_E109__.RAST.CDS.3870 or Bradyrhizobium_japonicum_E109__.RAST.CDS.3962 or Bradyrhizobium_japonicum_E109__.RAST.CDS.6621 | -

Genes: Bradyrhizobium_japonicum_E109__.RAST.CDS.2182, Bradyrhizobium_japonicum_E109__.RAST.CDS.2183, Bradyrhizobium_japonicum_E109__.RAST.CDS.8673, Bradyrhizobium_japonicum_E109__.RAST.CDS.1530, Bradyrhizobium_japonicum_E109__.RAST.CDS.1782, Bradyrhizobium_japonicum_E109__.RAST.CDS.7246, Bradyrhizobium_japonicum_E109__.RAST.CDS.3953, Bradyrhizobium_japonicum_E109__.RAST.CDS.581, Bradyrhizobium_japonicum_E109__.RAST.CDS.3870, Bradyrhizobium_japonicum_E109__.RAST.CDS.3962, Bradyrhizobium_japonicum_E109__.RAST.CDS.6621

Subsystem: Galactose metabolism